Phosphatidylcholine biosynthesis in Drosophila virilis

Class: Phospholipid metabolism. Proteins placed by automatic annotation (unreviewed entries).

Other members. Genes: Dvir\GJ12047 (Dvir_GJ12047, B4LHM7)
